EMBL GEMs Cytophaga hutchinsonii ATCC 33406, a genome-scale metabolic model of Cytophaga hutchinsonii ATCC 33406: subsystems with one or two reactions
The model file names no subsystems; reactions are grouped by the subsystem or pathway that their identifiers have in BiGG, VMH, KEGG or MetaCyc, so a group may be only a fragment of its pathway.

Ubiquinone and other terpenoid-quinone biosynthesis
1. 2 succinyl 6 hydroxy 2 4 cyclohexadiene 1 carboxylate synthase (2S6HCCi), EC 2.2.1.9, 2.5.1.64, 4.1.1.71
   2-Oxoglutarate + H+ + Isochorismate => 2-Succinyl-6-hydroxy-2,4-cyclohexadiene-1-carboxylate + CO2 + Pyruvate  (cytosol)
   Genes: WP_011585143.1

Benzoate degradation
1. 3-oxoadipyl-CoA thiolase (3OXCOAT), EC 2.3.1.174
   Coenzyme A + 3-Oxoadipyl-CoA => Acetyl-CoA + Succinyl-CoA  (cytosol)
   Genes: WP_011585293.1

Galactose metabolism
1. 6-phospho-beta-galactosidase (6PGALSZ)
   H2O + Lactose-6-phosphate => D-Glucose + D-Galactose 6-phosphate  (cytosol)
   Genes: WP_011587148.1
2. Galactose-6-phosphate isomerase (GAL6PI)
   D-Galactose 6-phosphate <=> D-Tagatose 6-phosphate  (cytosol)

Aminosugars metabolism
1. Phosphoacetylglucosamine mutase (ACGAMPM), EC 5.4.2.3
   N-Acetyl-D-glucosamine 6-phosphate <=> N-Acetyl-D-glucosamine 1-phosphate  (cytosol)

Fatty Acid Degradation
1. Acyl-CoA dehydrogenase (butanoyl-CoA) (ACOAD1), EC 1.3.99.2
   Crotonoyl-CoA + H+ + Nicotinamide adenine dinucleotide - reduced => Butanoyl-CoA + Nicotinamide adenine dinucleotide  (cytosol)
   Genes: WP_011586929.1 or WP_011587164.1
2. Acyl-CoA dehydrogenase (hexanoyl-CoA) (ACOAD2), EC 1.3.1.44
   H+ + Trans-Hex-2-enoyl-CoA + Nicotinamide adenine dinucleotide - reduced => Hexanoyl-CoA (n-C6:0CoA) + Nicotinamide adenine dinucleotide  (cytosol)
   Genes: WP_011587164.1

Propanoate metabolism
1. Acetyl-CoA synthase (propionate) (ACS2), EC 6.2.1.17
   ATP + Coenzyme A + Propionate (n-C3:0) => AMP + Propanoyl-CoA + Diphosphate  (cytosol)
   Genes: WP_011585799.1

Nucleotides and nucleic acids
1. Deoxycytidine kinase (ADADir), EC 2.7.1.145, 2.7.1.213, 2.7.1.74
   ATP + Deoxycytidine => ADP + DCMP + H+  (cytosol)
2. Phosphoribosylaminoimidazole synthetase (PRAIS_1), EC 6.3.3.1
   ATP + 2-(Formamido)-N1-(5-phospho-D-ribosyl)acetamidine => ADP + 5-amino-1-(5-phospho-D-ribosyl)imidazole + H+ + Phosphate  (cytosol)
   Genes: WP_011583535.1

Nucleotides
1. Adenylate kinase (d form) (ADKd)
   DAMP + DATP <=> 2 DADP  (cytosol)
   Genes: WP_041932097.1
2. Sulfate adenylyltransferase (SADT), EC 2.7.7.4
   ATP + H+ + Sulfate => Adenosine 5'-phosphosulfate + Diphosphate  (cytosol)
   Genes: WP_011584038.1 and WP_011584039.1

Coenzymes and prosthetic groups
1. 4 amino 5 hydroxymethyl 2 methylpyrimidine synthetase (AHMMPS_1)
   5-amino-1-(5-phospho-D-ribosyl)imidazole + H2O => 4-Amino-5-hydroxymethyl-2-methylpyrimidine + Glycolaldehyde + 0.5 O2 + Phosphate  (cytosol)
   Genes: WP_011583648.1

IMP Biosynthesis
1. Phosphoribosylaminoimidazole carboxylase (AIRCr), EC 4.1.1.21
   5-amino-1-(5-phospho-D-ribosyl)imidazole + CO2 <=> 5-amino-1-(5-phospho-D-ribosyl)imidazole-4-carboxylate + H+  (cytosol)
   Genes: WP_011587072.1 or (WP_011587071.1 and WP_011587072.1)

TCA cycle
1. Pyruvate dehydrogenase (dihydrolipoamide dehydrogenase) reversible (PDHcr), EC 1.8.1.4
   Nicotinamide adenine dinucleotide + Dihydrolipoamide => H+ + Nicotinamide adenine dinucleotide - reduced + Lipoamide  (cytosol)
   Genes: WP_011584478.1 or WP_011586704.1 or WP_011586804.1
2. Oxoglutarate dehydrogenase (lipoamide) (AKGDa), EC 1.2.4.2
   2-Oxoglutarate + H+ + Lipoamide <=> CO2 + S Succinyldihydrolipoamide  (cytosol)
   Genes: WP_041932459.1

Glycerolipid metabolism
1. Alcohol dehydrogenase  glycerol  NADP (ALCD19y), EC 1.1.1.72
   D-Glyceraldehyde + H+ + Nicotinamide adenine dinucleotide phosphate - reduced => Glycerol + Nicotinamide adenine dinucleotide phosphate  (cytosol)
   Genes: WP_011586916.1

Redox Metabolism
1. Aldehyde dehydrogenase  formaldehyde  NAD (ALDD1), EC 1.2.1.46
   Formaldehyde + H2O + Nicotinamide adenine dinucleotide => Formate + 2 H+ + Nicotinamide adenine dinucleotide - reduced  (cytosol)
   Genes: WP_041932703.1

Phenylalanine, tyrosine and tryptophan biosynthesis
1. Anthranilate synthase 2 (ANS2), EC 4.1.3.27
   Chorismate + Ammonium => Anthranilate + H+ + H2O + Pyruvate  (cytosol)
   Genes: WP_011586637.1 and WP_011586638.1

Urea cycle/amino group metabolism
1. Arginase (ARGN), EC 3.5.3.1
   L-Arginine + H2O => Ornithine + Urea  (cytosol)
   Genes: WP_011586974.1

Starch and sucrose metabolism
1. Beta-glucosidase (BGLA), EC 3.2.1.74
   H2O + Cellobiose => 2 D-Glucose  (cytosol)
   Genes: WP_011585648.1
2. Alpha glucosidase (MALT), EC 3.2.1.20
   H2O + Maltose => 2 D-Glucose  (cytosol)
   Genes: WP_011585668.1

Aromatic Compound degradation
1. P-cresol transport vis diffusion (extra-organism to periplasm) (CREStex)
   P-Cresol [periplasm] <=> P-Cresol [extracellular space]

Membrane bioenergetics
1. Menaquinol oxidase  71 protons (CYTB_B2)
   2 H+ [cytosol] + 0.5 O2 [cytosol] + Menaquinol 7 [cytosol] => H2O [cytosol] + 2 H+ [extracellular space] + Menaquinone 7 [cytosol]
2. NADH dehydrogenase  Menaquinone 7  no proton (NADH4)
   H+ + Nicotinamide adenine dinucleotide - reduced + Menaquinone 7 => Nicotinamide adenine dinucleotide + Menaquinol 7  (cytosol)
   Genes: WP_011583658.1

Other Amino Acid Metabolism
1. D amino acid oxidase (DALAOX), EC 1.4.3.3
   D-Alanine + H2O + O2 => Hydrogen peroxide + Ammonium + Pyruvate  (cytosol)
   Genes: WP_011586584.1

Folate biosynthesis
1. Dihydroneopterin aldolase (DHNPA_1)
   Dihydroneopterin => Glycolaldehyde + 2 Amino 4 hydroxy 6 hydroxymethyl 7 8 dihydropteridine  (cytosol)
   Genes: WP_011584164.1 or WP_011585836.1
2. PABB, EC 2.6.1.85
   Chorismate + Ammonium => 4-amino-4-deoxychorismate + H2O  (cytosol)
   Genes: WP_011585192.1

UTP/CTP de novo Synthesis
1. DHORD3, EC 1.3.3.1
   (S)-Dihydroorotate + Menaquinone 6 <=> Orotate + Menaquinol 6  (cytosol)
   Genes: WP_011586062.1

Cellulose Metabolism
1. Endoglucanase (beta-1,4 glc) (extracellular) (EGLUCe)
   124 H2O + Celluose (n=500 repeating units, beta-1,4 glc) => 125 Cellulose (n=4 repeating units)  (extracellular space)
   Genes: WP_011584545.1

Fatty acid activation
1. Fatty acid  CoA ligase  hexadecanoate (FACOAL160), EC 6.2.1.3
   ATP + Coenzyme A + Hexadecanoate (n-C16:0) => AMP + Palmitoyl-CoA (n-C16:0CoA) + Diphosphate  (cytosol)
   Genes: WP_011586935.1

Photosynthesis
1. Ferredoxin---NADP+ reductase (FNOR), EC 1.18.1.2
   H+ + Nicotinamide adenine dinucleotide phosphate + 2 Reduced ferredoxin <=> Nicotinamide adenine dinucleotide phosphate - reduced + 2 Oxidized ferredoxin  (cytosol)

Carbohydrates and related molecules
1. FORAMD, EC 3.5.1.49
   H2O + Formamide => Formate + Ammonium  (cytosol)
   Genes: WP_072356065.1
2. Gluconokinase (GNKr), EC 2.7.1.12
   ATP + D Gluconate => 6-Phospho-D-gluconate + ADP + H+  (cytosol)

Central Metabolism
1. Fumarate reductase / succinate dehydrogenase (irreversible) (periplasmic, membrane potential dissipating) (FRD2rpp)
   Menaquinone 8 [cytosol] + Succinate [cytosol] + 2 H+ [periplasm] => Fumarate [cytosol] + 2 H+ [cytosol] + Menaquinol 8 [cytosol]
   Genes: WP_011585840.1 and WP_011585841.1 and WP_041932367.1
2. Inositol 2-dehydrogenase (INS2D), EC 1.1.1.18
   Myo-Inositol + Nicotinamide adenine dinucleotide => H+ + Nicotinamide adenine dinucleotide - reduced + 2-Inosose  (cytosol)
   Genes: WP_011584634.1

Glycine, serine and threonine metabolism
1. Glycine-cleavage complex (GCCa), EC 1.4.4.2
   Glycine + H+ + Lipoylprotein => CO2 + S Aminomethyldihydrolipoylprotein  (cytosol)

One carbon pool by folate
1. Glycine cleavage complex (GCCb), EC 2.1.2.10
   5,6,7,8-Tetrahydrofolate + S Aminomethyldihydrolipoylprotein => 5,10-Methylenetetrahydrofolate + Ammonium + Dihydrolipolprotein  (cytosol)
   Genes: WP_011586182.1 or (WP_011583440.1 and WP_011586182.1)

Glyoxylate Metabolism
1. Glycerate kinase (GLYCK), EC 2.7.1.31
   ATP + (R)-Glycerate => 3-Phospho-D-glycerate + ADP + H+  (cytosol)

Glyoxylate and dicarboxylate metabolism
1. Glycine oxidase (GLYO1), EC 1.4.3.19, 1.4.3.3
   Glycine + H2O + O2 => Glyoxylate + Hydrogen peroxide + Ammonium  (cytosol)
   Genes: WP_011586584.1

Glutathione metabolism
1. Glutathione peridoxase (GTHPi), EC 1.11.1.9
   2 Reduced glutathione + Hydrogen peroxide => Oxidized glutathione + 2 H2O  (cytosol)
   Genes: WP_011584964.1

Butanoate metabolism
1. HCO3 equilibration reaction (HCO3E), EC 4.2.1.1
   CO2 + H2O <=> H+ + Bicarbonate  (cytosol)
   Genes: WP_011583929.1 or WP_011584433.1 or WP_011584434.1 (can also be spontaneous)

Tyrosine metabolism
1. 2-hydroxyhepta-2,4-diene-1,7-dioate isomerase (HHDDI)
   2-Hydroxyhepta-2-4-dienedioate <=> 2-Oxohept-3-ene-1,7-dioate  (cytosol)
   Genes: WP_011585274.1

Citrate cycle (TCA cycle)
1. Isocitrate dehydrogenase (NAD) (ICDHx), EC 1.1.1.41
   Isocitrate + Nicotinamide adenine dinucleotide <=> 2-Oxoglutarate + CO2 + Nicotinamide adenine dinucleotide - reduced  (cytosol)
   Genes: WP_011585814.1

Respiratory chain
1. LDH D1 (LDH_D1)
   D-Lactate + Menaquinone 6 => Pyruvate + Menaquinol 6  (cytosol)
   Genes: WP_011586772.1

Laminarine Metabolism
1. Laminaribiase (LMN2)
   H2O + Laminaribiose => 2 D-Glucose  (cytosol)
   Genes: WP_011585648.1

Inositol phosphate metabolism
1. Myo Inositol 1 phosphate synthase (MI1PS), EC 5.5.1.4
   D-Glucose 6-phosphate => 1D-myo-Inositol 1-phosphate  (cytosol)

Other
1. Ammomnium proton dissociation (NH3c)
   H+ + Ammonia <=> Ammonium  (cytosol)
   Genes: none (spontaneous)

Biomass and maintenance functions
1. Nucleoside-triphosphatase (ATP) (NTP1), EC 3.6.4.9
   ATP + H2O => ADP + H+ + Phosphate  (cytosol)
   Genes: WP_011584016.1 or WP_011586087.1 or WP_011586450.1
2. ATP maintenance requirement (ATPM), EC 3.6.1.15, 3.6.1.3, 3.6.1.5
   ATP + H2O => ADP + H+ + Phosphate  (cytosol)
   Genes: none (spontaneous)

Nitrite metabolism
1. NTRARz
   Nitrate + Reduced thioredoxin => H2O + Nitrite + Oxidized thioredoxin  (cytosol)
   Genes: WP_011586084.1

Arabinogalactan biosynthesis
1. Rhamnosyltransferase (LPS O16 antigen biosynthesis) (O16RHAT)
   DTDP-L-rhamnose + Undecaprenyl diphospho N-acetyl-glucosamine => DTDP + H+ + Rhamanosyl-N-acetylglucosamyl-undecaprenyl diphosphate  (cytosol)
   Genes: WP_011584436.1

Aromatic Acid Breakdown
1. Phenylacetic acid transport via outer membrane porin (PACt1)
   Phenylacetic acid [extracellular space] <=> Phenylacetic acid [periplasm]
   Genes: WP_011585390.1

Gluconeogenesis
1. Pyruvate dehydrogenase (lipoamide) (PDHa), EC 1.2.4.1
   H+ + Pyruvate + Lipoamide => CO2 + S-Acetyldihydrolipoamide  (cytosol)
   Genes: WP_011584478.1
2. Pyruvate dehydrogenase (dihydrolipoamide) reversible (PDHbr), EC 2.3.1.12
   Coenzyme A + S-Acetyldihydrolipoamide <=> Acetyl-CoA + Dihydrolipoamide  (cytosol)

Respiration
1. Polyphosphate kinase (PPK2r)
   ATP + Diphosphate => ADP + Inorganic triphosphate  (cytosol)
   Genes: WP_011583516.1 or WP_011584800.1
2. Polyphosphate kinase (PPKr)
   ATP + Phosphate => ADP + Diphosphate  (cytosol)
   Genes: WP_011583516.1

Vitamin B6 metabolism
1. Pyridoxine oxidase (PYDXNO), EC 1.4.3.5
   O2 + Pyridoxine => Hydrogen peroxide + Pyridoxal  (cytosol)
   Genes: WP_011585159.1

Pyridoxine Metabolism
1. Pyridoxal oxidase (PYDXO), EC 1.4.3.5
   2 Hydrogen peroxide + Pyridoxamine => 2 H2O + Ammonium + 0.5 O2 + Pyridoxal  (cytosol)
   Genes: WP_011585159.1

Alternate Carbon source
1. Raffinose hydrolase (RAFHpp), EC 3.2.1.26
   H2O + Raffinose => D-Fructose + Melibiose  (periplasm)

Alanine, aspartate and glutamate metabolism
1. Serine-pyruvate aminotransferase (SPTc), EC 2.6.1.51
   Pyruvate + L-Serine <=> L-Alanine + Hydroxypyruvate  (cytosol)

Lipopolysaccharide biosynthesis
1. DTDP-4-dehydrorhamnose reductase (TDPDRRr), EC 1.1.1.133
   DTDP-L-rhamnose + Nicotinamide adenine dinucleotide phosphate <=> DTDP-4-dehydro-6-deoxy-L-mannose + H+ + Nicotinamide adenine dinucleotide phosphate - reduced  (cytosol)
   Genes: WP_011583899.1

Cofactor and Prosthetic Group Metabolism
1. Hydrogen peroxide reductase (thioredoxin) (THIORDXi), EC 1.11.1.16
   Hydrogen peroxide + Reduced thioredoxin => 2 H2O + Oxidized thioredoxin  (cytosol)
   Genes: (WP_011583503.1 and WP_011585276.1) or (WP_011585276.1 and WP_041932477.1) or (WP_011587098.1 and WP_041932477.1)

Tryptophan metabolism
1. Tryptophan transaminase (TRPTA), EC 2.6.1.27
   2-Oxoglutarate + L-Tryptophan <=> L-Glutamate + Indolepyruvate  (cytosol)
   Genes: WP_011584111.1 or WP_011584383.1

Xylan Metabolism
1. Xylanase (endo-acting) (extracellular) (XYL2e)
   H2O + Xylan (12 backbone units, 3 glcur side chain) => Xylan (4 backbone units, 1 glcur side chain) + Xylan (8 backbone units, 2 glcur side chain)  (extracellular space)
   Genes: WP_011584627.1 or WP_011585485.1
2. Xylanase (endo-acting) (extracellular) (XYLe)
   H2O + Xylan (8 backbone units, 2 glcur side chain) => 2 Xylan (4 backbone units, 1 glcur side chain)  (extracellular space)
   Genes: WP_011584627.1 or WP_011585485.1